Organism: Monilinia fructicola. Proteins placed by automatic annotation (unreviewed entries).

Sub-pathway: 2-oxobutanoate from L-threonine
Step 1 of 1: threonine ammonia-lyase (EC 4.3.1.19). Genes: EYC84_006149 (A0A5M9K6Y7)
  L-threonine = 2-oxobutanoate + NH4(+) [RHEA:22108]

Sub-pathway: L-isoleucine from 2-oxobutanoate
Step 2 of 4: ketol-acid reductoisomerase (NADP(+)) (EC 1.1.1.86); ketol-acid reductoisomerase [NAD(P)(+)] (EC 1.1.1.383). Genes: EYC84_005890 (A0A5M9JY09)
  (2R)-2,3-dihydroxy-3-methylbutanoate + NADP(+) = (2S)-2-acetolactate + NADPH + H(+) [RHEA:22068]
  (2R,3R)-2,3-dihydroxy-3-methylpentanoate + NADP(+) = (S)-2-ethyl-2-hydroxy-3-oxobutanoate + NADPH + H(+) [RHEA:13493]
Step 3 of 4: dihydroxy-acid dehydratase (EC 4.2.1.9). Genes: EYC84_011859 (A0A5M9J3Y7), EYC84_011847 (A0A5M9J7M9)
  (2R,3R)-2,3-dihydroxy-3-methylpentanoate = (S)-3-methyl-2-oxopentanoate + H2O [RHEA:27694]
  (2R)-2,3-dihydroxy-3-methylbutanoate = 3-methyl-2-oxobutanoate + H2O [RHEA:24809]

Not placed at a step:
Other members. Genes: EYC84_005817 (A0A5M9K0A5)

Pathway: L-isoleucine biosynthesis (amino-acid biosynthesis) in Monilinia fructicola.
